Carbohydrate-active enzymes of one genome, by CAZy family (locus or protein name [GenBank protein]).
Glycoside Hydrolases (GH) in 9 proteins; GlycosylTransferases (GT) in 4 proteins; Carbohydrate Esterases (CE) in 1 proteins; Carbohydrate-Binding Modules (CBM) in 2 proteins

GH1
  I7636_03865 [QVK01841.1]
GH13
  I7636_03485 [QVK01780.1]
  I7636_00895 [QVK02144.1]
GH31
  I7636_00725 [QVK02114.1]
GH38
  I7636_03880 [QVK01844.1]
GH65
  I7636_00890 [QVK02143.1]
GH170
  I7636_03860 [QVK01840.1]
GT2
  I7636_00530 [QVK02075.1]
  I7636_00535 [QVK02076.1]
  I7636_04100 [QVK01888.1]
GTnc
  I7636_03600 [QVK01798.1]
CE9
  I7636_02570 (NagA) [QVK01618.1]
CBM34+GH13
  I7636_00855 [QVK02389.1]
  I7636_00850 [QVK02136.1]

Together, these records describe Mycoplasma mycoides subsp. capri Kombolcha.